Organism: Flavobacterium defluvii. Proteins placed by automatic annotation (unreviewed entries).

Sub-pathway: (S)-tetrahydrodipicolinate from L-aspartate
Step 1 of 4: aspartate kinase (EC 2.7.2.4). Genes: SAMN05443663_103503 (A0A1M5LZD1)
  L-aspartate + ATP = 4-phospho-L-aspartate + ADP [RHEA:23776]
Step 1 of 4: aspartate kinase (EC 2.7.2.4); homoserine dehydrogenase (EC 1.1.1.3). Genes: SAMN05443663_101430 (A0A1M5FCJ4), SAMN05443663_102189 (A0A1M5HXX1)
  L-aspartate + ATP = 4-phospho-L-aspartate + ADP [RHEA:23776]
  L-homoserine + NAD(+) = L-aspartate 4-semialdehyde + NADH + H(+) [RHEA:15757]
  L-homoserine + NADP(+) = L-aspartate 4-semialdehyde + NADPH + H(+) [RHEA:15761]
Step 2 of 4: aspartate-semialdehyde dehydrogenase (EC 1.2.1.11). Genes: asd (SAMN05443663_101610, A0A1M5FUE8)
  L-aspartate 4-semialdehyde + phosphate + NADP(+) = 4-phospho-L-aspartate + NADPH + H(+) [RHEA:24284]
Step 3 of 4: 4-hydroxy-tetrahydrodipicolinate synthase (EC 4.3.3.7). Genes: dapA (SAMN05443663_102300, A0A1M5I7Z4)
  L-aspartate 4-semialdehyde + pyruvate = (2S,4S)-4-hydroxy-2,3,4,5-tetrahydrodipicolinate + H2O + H(+) [RHEA:34171]
Step 4 of 4: 4-hydroxy-tetrahydrodipicolinate reductase (EC 1.17.1.8). Genes: dapB (SAMN05443663_104199, A0A1M5NG84)
  (S)-2,3,4,5-tetrahydrodipicolinate + NADP(+) + H2O = (2S,4S)-4-hydroxy-2,3,4,5-tetrahydrodipicolinate + NADPH + H(+) [RHEA:35331]
  (S)-2,3,4,5-tetrahydrodipicolinate + NAD(+) + H2O = (2S,4S)-4-hydroxy-2,3,4,5-tetrahydrodipicolinate + NADH + H(+) [RHEA:35323]

Sub-pathway: DL-2,6-diaminopimelate from LL-2,6-diaminopimelate
Step 1 of 1: diaminopimelate epimerase (EC 5.1.1.7). Genes: dapF (SAMN05443663_1077, A0A1M5S3R1)
  (2S,6S)-2,6-diaminopimelate = meso-2,6-diaminopimelate [RHEA:15393]

Sub-pathway: L-lysine from DL-2,6-diaminopimelate
Step 1 of 1: diaminopimelate decarboxylase (EC 4.1.1.20). Genes: lysA (SAMN05443663_106180, A0A1M5RCZ0)
  meso-2,6-diaminopimelate + H(+) = L-lysine + CO2 [RHEA:15101]

Pathway: L-lysine biosynthesis via DAP pathway (amino-acid biosynthesis) in Flavobacterium defluvii.
